Organism: Aethionema arabicum
Source: PlantRegMap
Method: promoter motif matches that lie in conserved elements or pass the FunTFBS conservation filter

Targets with a functional binding site (FunTFBS) (82):
AA120G00015, AA8G00120, AA65G00247, AA50G00044, AA30G00159, AA46G00112, AA8G00121, AA8G00247, AA19G00144, AA37G00040, AA32G00589, AA1041G00001, AA43G00095, AA51G00036, AA19G00271, AA56G00017, AA44G00670, AA116G00001, AA106G00003, AA61G00346, AA191G00002, AA65G00252, AA26G00234, AA79G00023, AA44G00047,
AA54G00421, AA9G00074, AA9G00144, AA40G00224, AA31G00476, AA58G00006, AA60G00239, AA81G00062, AA54G00098, AA25G00034, AA38G00060, AA15G00320, AA21G00462, AA21G00049, AA44G00732, AA814G00003, AA21G00166, AA61G00430, AA12G00111, AA31G00519, AA53G00628, AA12G00084, AA29G00275, AA29G00140, AA16G00114,
AA31G00543, AA19G00250, AA32G00891, AA107G00007, AA18G00092, AA2G00081, AA27G00056, AA3G00101, AA32G01110, AA53G01176, AA503G00001, AA9G00127, AA133G00003, AA50G00012, AA47G00025, AA24G00024, AA54G00408, AA31G00414, AA106G00016, AA37G00041, AA44G00563, AA53G01177, AA27G00183, AA11G00062, AA40G00382,
AA26G00448, AA26G00220, AA26G00154, AA130G00005, AA52G00033, AA7G00022, AA53G01316

Targets with a motif in a conserved element (530):
AA4G00323, AA32G00878, AA10G00176, AA102G00164, AA31G00640, AA63G00004, AA39G00171, AA78G00040, AA39G00308, AA30G00034, AA60G00227, AA29G00205, AA57G00025, AA72G00027, AA26G00541, AA32G01231, AA39G00271, AA53G00548, AA60G00206, AA31G00314, AA7G00078, AA19G00371, AA30G00218, AA26G00076, AA47G00004,
AA31G00089, AA53G00189, AA60G00194, AA65G00062, AA22G00065, AA5G00127, AA53G00191, AA53G00876, AA61G00676, AA8G00202, AA20G00038, AA37G00045, AA41G00057, AA44G00481, AA77G00018, AA25G00012, AA10G00011, AA61G00551, AA54G00004, AA5G00025, AA102G00333, AA32G00304, AA4G00139, AA44G00141, AA52G00054,
AA8G00360, AA53G01405, AA32G00333, AA37G00097, AA2G00197, AA44G00380, AA9G00024, AA139G00006, AA44G00136, AA10G00292, AA41G00014, AA61G00562, AA93G00058, AA25G00167, AA5G00190, AA275G00003, AA15G00278, AA39G00441, AA19G00290, AA75G00018, AA26G00113, AA17G00092, AA53G01038, AA145G00005, AA3G00215,
AA39G00006, AA41G00025, AA53G01426, AA32G00989, AA58G00009, AA57G00042, AA131G00007, AA1G00008, AA29G00070, AA44G00504, AA44G00608, AA37G00096, AA33G00228, AA51G00035, AA2G00189, AA3G00118, AA87G00043, AA42G00011, AA32G00274, AA102G00176, AA44G00589, AA31G00865, AA19G00480, AA31G00281, AA54G00418,
AA105G00005, AA40G00190, AA30G00215, AA61G00154, AA246G00009, AA61G00684, AA30G00343, AA20G00048, AA57G00077, AA46G00189, AA65G00218, AA19G00352, AA38G00009, AA27G00191, AA4G00142, AA81G00025, AA61G00315, AA32G00934, AA57G00150, AA23G00087, AA26G00355, AA30G00142, AA26G00744, AA403G00008, AA97G00024,
AA57G00052, AA8G00056, AA26G00648, AA14G00082, AA30G00314, AA198G00003, AA30G00226, AA31G00548, AA53G01169, AA54G00187, AA53G00003, AA9G00146, AA4G00206, AA39G00699, AA31G00154, AA13G00016, AA84G00023, AA2G00163, AA57G00475, AA40G00219, AA54G00092, AA44G00657, AA39G00080, AA93G00156, AA23G00099,
AA53G00190, AA198G00004, AA40G00004, AA4G00008, AA40G00633, AA53G00188, AA10G00198, AA1G00058, AA9G00045, AA57G00026, AA87G00056, AA44G00728, AA63G00009, AA10G00088, AA18G00101, AA40G00634, AA26G00028, AA337G00001, AA30G00376, AA118G00017, AA30G00284, AA26G00251, AA21G00414, AA5G00040, AA72G00003,
AA154G00007, AA129G00015, AA60G00073, AA43G00036, AA57G00165, AA40G00044, AA53G00193, AA68G00045, AA40G00526, AA9G00070, AA39G00579, AA26G00268, AA5G00185, AA31G00101, AA32G00832, AA61G00293, AA3G00067, AA57G00084, AA33G00251, AA231G00010, AA1G00159, AA74G00011, AA2G00178, AA18G00025, AA26G00247,
AA53G01429, AA32G00893, AA61G00119, AA78G00043, AA26G00233, AA57G00478, AA33G00317, AA87G00302, AA44G00340, AA29G00195, AA21G00102, AA26G00438, AA29G00296, AA57G00251, AA15G00018, AA112G00002, AA43G00012, AA43G00111, AA65G00057, AA15G00059, AA44G00588, AA61G00225, AA27G00069, AA39G00261, AA31G00384,
AA53G00918, AA46G00184, AA26G00683, AA53G00583, AA19G00135, AA102G00056, AA119G00017, AA65G00070, AA39G00793, AA102G00196, AA26G00671, AA19G00028, AA15G00019, AA26G00812, AA30G00271, AA32G00209, AA32G00613, AA53G01123, AA30G00146, AA32G00342, AA32G00293, AA8G00239, AA53G00187, AA31G00229, AA4G00191,
AA21G00172, AA49G00013, AA69G00049, AA77G00033, AA39G00022, AA8G00229, AA715G00001, AA9G00037, AA61G00099, AA14G00083, AA9G00023, AA53G00861, AA26G00221, AA4G00072, AA19G00198, AA6G00144, AA102G00244, AA39G00608, AA31G00885, AA54G00305, AA10G00467, AA87G00111, AA544G00001, AA44G00599, AA10G00265,
AA93G00061, AA53G01074, AA40G00457, AA118G00036, AA53G00010, AA809G00001, AA44G00163, AA39G00673, AA12G00127, AA9G00007, AA6G00091, AA23G00021, AA96G00165, AA89G00039, AA18G00175, AA39G00237, AA118G00070, AA26G00784, AA49G00044, AA62G00001, AA15G00087, AA53G01036, AA29G00057, AA39G00270, AA4G00167,
AA57G00004, AA87G00213, AA46G00086, AA63G00051, AA61G00155, AA29G00117, AA37G00029, AA53G00212, AA32G00311, AA21G00465, AA33G00148, AA290G00007, AA65G00318, AA96G00083, AA102G00053, AA10G00075, AA53G00186, AA8G00252, AA53G01389, AA31G00532, AA10G00094, AA32G00731, AA57G00136, AA31G00367, AA62G00014,
AA20G00024, AA4G00119, AA3G00135, AA33G00144, AA19G00354, AA15G00175, AA26G00338, AA32G00946, AA87G00385, AA79G00036, AA54G00161, AA30G00276, AA18G00244, AA44G00675, AA53G00805, AA81G00055, AA31G00410, AA40G00630, AA54G00186, AA53G00811, AA2G00179, AA20G00034, AA19G00172, AA31G00351, AA61G00097,
AA32G00348, AA362G00007, AA32G00017, AA57G00406, AA44G00461, AA37G00163, AA26G00312, AA97G00025, AA53G00440, AA4G00284, AA52G00006, AA53G00697, AA87G00063, AA57G00280, AA4G00228, AA127G00008, AA21G00389, AA103G00008, AA89G00037, AA26G00729, AA53G00877, AA32G00717, AA93G00125, AA8G00143, AA26G00052,
AA27G00016, AA112G00017, AA18G00104, AA102G00021, AA37G00190, AA30G00273, AA53G01098, AA17G00090, AA3165G00003, AA40G00585, AA93G00119, AA31G00686, AA32G00171, AA5G00231, AA56G00069, AA44G00272, AA131G00016, AA44G00686, AA31G00053, AA53G00192, AA19G00186, AA26G00606, AA30G00330, AA61G00230, AA207G00003,
AA30G00030, AA69G00044, AA17G00101, AA26G00186, AA19G00169, AA32G01105, AA26G00619, AA225G00003, AA80G00018, AA63G00022, AA31G00374, AA60G00097, AA4G00231, AA993G00001, AA53G00606, AA31G00400, AA4G00031, AA44G00471, AA15G00296, AA29G00256, AA31G00869, AA26G00106, AA57G00375, AA5G00159, AA26G00272,
AA21G00428, AA73G00006, AA44G00499, AA8G00079, AA39G00657, AA29G00223, AA26G00540, AA18G00045, AA61G00585, AA21G00270, AA29G00298, AA26G00167, AA44G00617, AA32G00261, AA49G00014, AA56G00027, AA53G00549, AA53G01243, AA37G00117, AA397G00001, AA216G00003, AA32G01219, AA120G00002, AA43G00116, AA3G00188,
AA32G00343, AA102G00315, AA17G00111, AA4G00320, AA32G00182, AA96G00115, AA57G00466, AA30G00191, AA31G00643, AA9G00111, AA61G00189, AA93G00126, AA101G00011, AA303G00001, AA61G00437, AA32G01023, AA1247G00001, AA61G00590, AA30G00274, AA62G00066, AA76G00023, AA31G00708, AA54G00365, AA63G00001, AA26G00403,
AA8G00110, AA26G00695, AA102G00261, AA166G00013, AA33G00352, AA31G00375, AA39G00417, AA26G00779, AA73G00017, AA6G00229, AA128G00002, AA39G00120, AA40G00669, AA77G00014, AA32G00633, AA6G00298, AA8G00030, AA21G00018, AA15G00064, AA20G00095, AA15G00097, AA14G00072, AA751G00003, AA5G00091, AA56G00023,
AA60G00195, AA26G00717, AA61G00028, AA64G00021, AA2G00231, AA41G00003, AA53G00882, AA60G00248, AA11G00111, AA156G00003, AA31G00287, AA40G00019, AA1G00147, AA5G00124, AA18G00098, AA4G00248, AA32G00401, AA1G00076, AA44G00279, AA32G00320, AA10G00191, AA37G00176, AA93G00013, AA31G00474, AA61G00284,
AA17G00022, AA6G00277, AA40G00400, AA385G00001, AA53G00919

Regulon: AA13G00068 targets
